# Carotenoid biosynthesis - Sphingopyxis granuli
KEGG pathway sgi00906
Organism: Sphingopyxis granuli (Prokaryotes > Bacteria > Alphaproteobacteria > Sphingopyxis)
Derived from the reference map by orthology, which does not show that the pathway is active here.
Class: Metabolism > Metabolism of terpenoids and polyketides

Reactions
- Geranylgeranyl diphosphate => Prephytoene diphosphate. 2 Geranylgeranyl diphosphate <=> Diphosphate + Prephytoene diphosphate (R02065, EC 2.5.1.32). Catalysed by 15-cis-phytoene synthase: SGRAN_2406.
- Prephytoene diphosphate => 15-cis-Phytoene. Prephytoene diphosphate <=> Diphosphate + 15-cis-Phytoene (R04218, EC 2.5.1.32). Catalysed by 15-cis-phytoene synthase: SGRAN_2406.
- Prephytoene diphosphate => 15-cis-Phytoene. Prephytoene diphosphate <=> all-trans-Phytoene + Diphosphate (R07270, EC 2.5.1.32). Catalysed by 15-cis-phytoene synthase: SGRAN_2406.
